A KEGG organism pathway
Organism: Legionella fallonii (Prokaryotes > Bacteria > other Gammaproteobacteria > Legionella)
Projected from a reference pathway through KEGG orthologs, so not all of it need apply to this organism.

Genes:
htpG (LFA_1293): molecular chaperone HtpG [K04079]
LFA_1939: HSP20 family protein [K13993]

Name of this pathway: Protein processing in endoplasmic reticulum - Legionella fallonii
KEGG pathway lfa04141
Class: Genetic Information Processing > Folding, sorting and degradation

The endoplasmic reticulum (ER) is a subcellular organelle where proteins are folded with the help of lumenal chaperones. Newly synthesized peptides enter the ER via the sec61 pore and are glycosylated. Correctly folded proteins are packaged into transport vesicles that shuttle them to the Golgi complex. Misfolded proteins are retained within the ER lumen in complex with molecular chaperones. Proteins that are terminally misfolded bind to BiP and are directed toward degradation through the proteasome in a process called ER-associated degradation (ERAD). Accumulation of misfolded proteins in the ER causes ER stress and activates a signaling pathway called the unfolded protein response (UPR). In certain severe situations, however, the protective mechanisms activated by the UPR are not sufficient to restore normal ER function and cells die by apoptosis.
